A KEGG organism pathway
Organism: Anopheles funestus (African malaria mosquito) (Eukaryotes > Animals > Insects > Diptera)
Projected from a reference pathway through KEGG orthologs, so not all of it need apply to this organism.

Interactions and regulation (reference wiring, genes placed by orthology):
wb group (wb, LanA, LanB1, LanB2) activates mys.
vkg/Col4a1/125772310 [COL2A] activates mys.
wb group activates mys.
vkg/Col4a1/125772310 [COL2A] activates mys.
wb group activates mys.
Tsp activates mys.
wb group activates mys.
Tsp activates mys.
vkg/Col4a1/125772310 [COL2A] activates mys.
vkg/Col4a1/125772310 [COL2A] activates mys.
wb group activates mys.
Tsp activates mys.
vkg group (vkg, Col4a1, Tsp, wb, LanA, LanB1, LanB2, 125772310 [COL2A]) activates mys.
mys activates cher/jbug, rhea, Vinc, Pax, Actn, 125764234 [FERMT2], the complex of parvin + stck + Ilk, Fak and Src64B.
Pax activates 125761291 [ACTB_G1] group (125761291 [ACTB_G1], 125761292 [ACTB_G1], 125766028 [ACTB_G1], 125768446 [ACTB_G1], 125768881 [ACTB_G1], 125769846 [ACTB_G1], 125770837 [ACTB_G1], 125770872 [ACTB_G1], 125770873 [ACTB_G1], 125770874 [ACTB_G1]).
Vinc activates 125761291 [ACTB_G1] group.
rhea activates 125761291 [ACTB_G1] group.
cher/jbug activates 125761291 [ACTB_G1] group.
The complex of parvin + stck + Ilk activates 125761291 [ACTB_G1] group.
Actn activates 125761291 [ACTB_G1] group.
Src64B activates Pi3K21B/Pi3K92E.
Pi3K21B/Pi3K92E indirectly activates Akt.
Akt activates Tor by phosphorylation.
Fak activates Pi3K21B/Pi3K92E.
Ilk inhibits 125761033 [GSK3B] by phosphorylation.
Ilk activates Akt by phosphorylation.
125761033 [GSK3B] inhibits arm by phosphorylation.
arm indirectly activates 125769815 [CCND2].
RhoL group (RhoL, Rac1, Mtl, 125772069 [RAC1]) indirectly activates 125761291 [ACTB_G1] group.
Cdc42 indirectly activates 125761291 [ACTB_G1] group.
Egfr/125766576 [FLT1] binds dock.
dock binds stck.

Genes:
125772310: collagen alpha-1(I) chain-like [K19719]
vkg (125763895): collagen alpha-1(IV) chain [K06237]
Col4a1 (125763896): collagen alpha-1(IV) chain [K06237]
wb (125763339): laminin subunit alpha-1 isoform X1 [K05637]
LanA (125770926): laminin subunit alpha [K06240]
LanB1 (125763031): laminin subunit beta-1 [K05636]
LanB2 (125769930): laminin subunit gamma-1 [K05635]
mys (125771127): integrin beta-PS isoform X1 [K05719]
Tsp (125763766): cartilage oligomeric matrix protein isoform X1 [K04659]
cher (125760768): filamin-A isoform X1 [K04437]
jbug (125771415): filamin-B isoform X1 [K04437]
rhea (125767795): talin-2 isoform X1 [K06271]
Pax (125764116): leupaxin isoform X1 [K05760]
Vinc (125771435): vinculin isoform X1 [K05700]
Actn (125762359): alpha-actinin, sarcomeric isoform X1 [K05699]
125764234: unc-112-related protein-like [K17083]
parvin (125765331): beta-parvin [K06275]
Ilk (125769388): integrin-linked protein kinase [K06272; EC 2.7.11.1]
stck (125760649): LIM and senescent cell antigen-like-containing domain protein 1 isoform X1 [K23354]
125761291: actin-87E [K05692]
125761292: actin-3, muscle-specific-like [K05692]
125766028: actin, muscle-type A2-like [K05692]
125768446: actin-1 [K05692]
125768881: actin, muscle [K05692]
125769846: actin-3-like [K05692]
125770837: actin-5C [K05692]
125770872: actin-1-like [K05692]
125770873: actin, indirect flight muscle-like [K05692]
125770874: actin, muscle-type A2-like [K05692]
RhoL (125765529): ras-like GTP-binding protein RhoL [K04392]
Rac1 (125771021): ras-related protein Rac1 [K04392]
125772069: ras-like GTP-binding protein RhoL [K04392]
Mtl (125774884): ras-related C3 botulinum toxin substrate 1 [K04392]
Cdc42 (125765507): cdc42 homolog [K04393]
125761033: protein kinase shaggy-like isoform X1 [K03083; EC 2.7.11.26]
arm (125770676): armadillo segment polarity protein isoform X1 [K02105]
125769815: G1/S-specific cyclin-D2 [K10151]
Akt (125763769): RAC serine/threonine-protein kinase [K04456; EC 2.7.11.1]
Tor (125763344): serine/threonine-protein kinase Tor [K07203; EC 2.7.11.1]
Fak (125766872): uncharacterized protein LOC125766872 isoform X1 [K05725; EC 2.7.10.2]
Src64B (125771688): tyrosine-protein kinase Src64B [K05704; EC 2.7.10.2]
Pi3K92E (125763790): phosphatidylinositol 4,5-bisphosphate 3-kinase catalytic subunit beta isoform [K00922; EC 2.7.1.153]
Pi3K21B (125770071): uncharacterized protein LOC125770071 isoform X1 [K02649]
Egfr (125766577): epidermal growth factor receptor isoform X1 [K04361; EC 2.7.10.1]
125766576: platelet-derived growth factor receptor alpha-like isoform X1 [K05096; EC 2.7.10.1]
dock (125762625): cytoplasmic protein NCK1 [K19862]

This pathway is Integrin signaling - Anopheles funestus (African malaria mosquito).
KEGG pathway afun04518
